BMP2
Organism: Ovis aries

Receptors in cell-cell communication lists:
- ACVR1: listed by ConnectomeDB2025; inferred from the human pair; PMID 28977600
- ACVR2A (Activin receptor type-2A): listed by ConnectomeDB2025; inferred from the human pair; PMID 21702718, 9748228
- ACVR2B: listed by ConnectomeDB2025; inferred from the human pair; PMID 21702718, 9748228
- BMPR1A: listed by ConnectomeDB2025; inferred from the human pair; PMID 10692589, 10712517, 10881198, 15064755, 19735544, 19956691, 21702718, 9748228
- BMPR1B: listed by ConnectomeDB2025; inferred from the human pair; PMID 10712517, 19735544, 19956691, 21702718, 7811286, 9748228, 9872992
- BMPR2: listed by ConnectomeDB2025; inferred from the human pair; PMID 10712517, 10880444, 21702718, 7791754
- ENG: listed by ConnectomeDB2025; inferred from the human pair; PMID 9872992
- HJV: listed by ConnectomeDB2025; inferred from the human pair; PMID 18287331, 23029472
- RGMA: listed by ConnectomeDB2025; inferred from the human pair; PMID 23029472
- RGMB: listed by ConnectomeDB2025; inferred from the human pair; PMID 15671031, 23029472